A KEGG organism pathway
Organism: Drosophila arizonae (Eukaryotes > Animals > Insects > Diptera)
Projected from a reference pathway through KEGG orthologs, so not all of it need apply to this organism.

Interactions and regulation (reference wiring, genes placed by orthology)
EcR/usp induces expression of rpr, Dronc, Eip74EF, br and Eip93F.
Eip93F induces expression of hid, Dark, Dronc, Decay group (Decay, Drice, 108609625 [CASP7], 108609645 [CASP7]) and Damm.
br induces expression of rpr, Dronc, hid and Decay group.
Eip74EF induces expression of hid and Decay group.
rpr inhibits fzo/Marf.
PEK activates crc.
Dark activates Dronc.
Dronc activates Decay group.
Decay group inhibits uncNacbeta/bic, Lam/LamC, eIF5 and Parp1.
Dredd activates Decay group.
Bruce inhibits grim and rpr.
Egfr activates Ras85D.
Ras85D activates Raf.
Raf activates rl.
rl inhibits hid.
The complex of hpo + sav + wts induces expression of hid.
Traf4 activates Ask1.
Ask1 indirectly activates bsk.
bsk activates Jra and 108616165 [FOSLN] by phosphorylation.
108616165 [FOSLN] induces expression of hid and puc.
puc inhibits bsk.
Jra induces expression of hid and puc.
tefu activates p53.
p53 induces expression of skl, grim, rpr and hid.
mei-41 activates p53.
egr activates wgn.
wgn activates Traf6.
Traf6 activates the complex of Tab2 + Tak1 group (Tak1, 108609529 [MAP3K7], 108610360 [MAP3K7], 108621861 [MAP3K7]).
Tak1 group activates hep by phosphorylation.
hep activates bsk by phosphorylation.

Genes
EcR (108616696): ecdysone receptor isoform X1 [K14034]
usp (108618275): protein ultraspiracle isoform X1 [K14030]
rpr (108614747): cell death protein rpr [K20014]
Dronc (108612267): caspase Dronc [K20009; EC 3.4.22.-]
Eip74EF (108612964): ecdysone-induced protein 74EF isoform X1 [K09428]
br (108619782): broad-complex core protein isoform X1 [K02174]
Eip93F (108620143): putative uncharacterized protein DDB_G0277255 [K20015]
hid (108614432): cell death protein hid [K20016]
108609625: caspase-like [K04397; EC 3.4.22.60]
108609645: LOW QUALITY PROTEIN: caspase-like [K04397; EC 3.4.22.60]
Decay (108621217): caspase-7 [K04397; EC 3.4.22.60]
Drice (108621386): caspase [K04397; EC 3.4.22.60]
Dark (108615603): uncharacterized protein LOC108615603 isoform X1 [K02084]
Damm (108617313): uncharacterized serine-rich protein C215.13 [K20010; EC 3.4.22.-]
Drp1 (108611474): dynamin-1-like protein isoform X1 [K17065; EC 3.6.5.5]
fzo (108611688): transmembrane GTPase fzo [K06030; EC 3.6.5.-]
Marf (108619499): transmembrane GTPase Marf isoform X1 [K06030; EC 3.6.5.-]
Cyt-c-p (108609839): cytochrome c-2 [K08738]
Cyt-c-d (108609840): cytochrome c-1 [K08738]
Tspo (108610739): translocator protein isoform X1 [K05770]
AIF (108611313): putative apoptosis-inducing factor 1, mitochondrial isoform X1 [K04727; EC 1.-.-.-]
Miro (108608656): mitochondrial Rho GTPase isoform X1 [K07870; EC 3.6.5.-]
Bruce (108616388): baculoviral IAP repeat-containing protein 6 isoform X1 [K10586; EC 2.3.2.23]
Prx4 (108613874): peroxiredoxin-2 [K03386; EC 1.11.1.24]
grim (108612677): cell death protein Grim [K20018]
skl (108614776): uncharacterized protein LOC108614776 [K20019]
PEK (108620956): eukaryotic translation initiation factor 2-alpha kinase isoform X1 [K08860; EC 2.7.11.1]
crc (108610991): pinin isoform X1 [K04374]
HtrA2 (108620802): serine protease HTRA2, mitochondrial [K08669; EC 3.4.21.108]
Dredd (108619540): caspase-8 [K04398; EC 3.4.22.61]
Dcp-1 (108615467): caspase-1 [K20008; EC 3.4.22.-]
uncNacbeta (108610738): transcription factor BTF3 homolog 4 [K01527]
bic (108616169): transcription factor BTF3 homolog 4 [K01527]
eIF5 (108619319): eukaryotic translation initiation factor 5 [K03262]
Lam (108611811): lamin Dm0 [K07611]
LamC (108615819): lamin-C isoform X1 [K07611]
Parp1 (108620925): poly [ADP-ribose] polymerase [K24070; EC 2.4.2.30]
Egfr (108615522): epidermal growth factor receptor isoform X1 [K04361; EC 2.7.10.1]
Ras85D (108620967): ras-like protein 1 [K07827]
Raf (108619185): raf homolog serine/threonine-protein kinase phl isoform X1 [K04365; EC 2.7.11.1]
rl (108610094): mitogen-activated protein kinase ERK-A isoform X1 [K04371; EC 2.7.11.24]
hpo (108616718): serine/threonine-protein kinase hippo [K04412]
sav (108621825): scaffold protein salvador [K16686]
wts (108619304): serine/threonine-protein kinase Warts [K08791; EC 2.7.11.1]
Traf4 (108611678): TNF receptor-associated factor 4 isoform X1 [K09848]
Ask1 (108614318): mitogen-activated protein kinase kinase kinase 15 [K04426; EC 2.7.11.25]
egr (108616538): protein eiger isoform X1 [K16678]
wgn (108619949): tumor necrosis factor receptor superfamily member wengen [K16679]
Traf6 (108617878): TNF receptor-associated factor 6 [K03175; EC 2.3.2.27]
108609529: mitogen-activated protein kinase kinase kinase 7-like [K04427; EC 2.7.11.25]
108610360: mitogen-activated protein kinase kinase kinase 7-like [K04427; EC 2.7.11.25]
Tak1 (108619851): mitogen-activated protein kinase kinase kinase 7 [K04427; EC 2.7.11.25]
108621861: mitogen-activated protein kinase kinase kinase 7-like [K04427; EC 2.7.11.25]
Tab2 (108616418): LOW QUALITY PROTEIN: putative mediator of RNA polymerase II transcription subunit 12 [K04404]
hep (108620344): dual specificity mitogen-activated protein kinase kinase hemipterous-like [K04431; EC 2.7.12.2]
bsk (108610426): stress-activated protein kinase JNK [K04440; EC 2.7.11.24]
Jra (108617394): transcription factor AP-1 [K04448]
108616165: transcription factor kayak [K09031]
puc (108611951): tyrosine-protein phosphatase vhp-1 [K20216; EC 3.1.3.16, 3.1.3.48]
tefu (108618692): serine/threonine-protein kinase ATM [K04728; EC 2.7.11.1]
mei-41 (108611893): serine/threonine-protein kinase ATR [K06640; EC 2.7.11.1]
p53 (108621828): cellular tumor antigen p53 [K10149]

Name of this pathway: Apoptosis - fly - Drosophila arizonae
KEGG pathway daz04214
Class: Cellular Processes > Cell growth and death
